Glutathione metabolism in Struthio camelus australis

Class: Sulfur metabolism. Proteins placed by automatic annotation (unreviewed entries).

Member: gamma-glutamyltransferase (EC 2.3.2.2); glutathione gamma-glutamate hydrolase (EC 3.4.19.13). Genes: N308_10016 (A0A093KBR0)
  an N-terminal (5-L-glutamyl)-[peptide] + an alpha-amino acid = 5-L-glutamyl amino acid + an N-terminal L-alpha-aminoacyl-[peptide] [RHEA:23904]
  an S-substituted glutathione + H2O = an S-substituted L-cysteinylglycine + L-glutamate [RHEA:59468]
  glutathione + H2O = L-cysteinylglycine + L-glutamate [RHEA:28807]
Member: glutathione gamma-glutamate hydrolase (EC 3.4.19.13); gamma-glutamyltransferase (EC 2.3.2.2). Genes: N308_06378 (A0A093HLM3), N308_10015 (A0A093HYD1)
  an S-substituted glutathione + H2O = an S-substituted L-cysteinylglycine + L-glutamate [RHEA:59468]
  an N-terminal (5-L-glutamyl)-[peptide] + an alpha-amino acid = 5-L-glutamyl amino acid + an N-terminal L-alpha-aminoacyl-[peptide] [RHEA:23904]
  glutathione + H2O = L-cysteinylglycine + L-glutamate [RHEA:28807]
